Gut microbiome atlas model msp_1656: Pentose phosphate pathway
Organism: unclassified Lachnospiraceae (metagenomic species pangenome msp_1656)
11 reactions.
The model file names no subsystems; reactions are grouped by the subsystem or pathway that their identifiers have in BiGG, VMH, KEGG or MetaCyc, so a group may be only a fragment of its pathway.

1. ATP:D-ribose 5-phosphotransferase, EC 2.7.1.15
   ATP + D-Ribose => ADP + ribose-5-phosphate  (cytosol)

2. ATP:D-ribose-5-phosphate pyrophosphotransferase, EC 2.7.6.1
   ATP + ribose-5-phosphate => AMP + PRPP  (cytosol)

3. D-Ribose-5-phosphate ketol-isomerase, EC 5.3.1.6
   ribose-5-phosphate <=> D-Ribulose5-phosphate  (cytosol)

4. D-Ribose 1,5-phosphomutase, EC 5.4.2.2, 5.4.2.7
   Ribose 1-phosphate <=> ribose-5-phosphate  (cytosol)

5. D-gluconate:NADP+ oxidoreductase, EC 1.1.1.215
   NADPH + H+ + 2-Dehydro-D-gluconate => NADP + GLCN  (cytosol)

6. 6-Phospho-2-dehydro-D-gluconate:NAD+ 2-oxidoreductase, EC 1.1.1.43
   NADH + H+ + 6-Phospho-2-dehydro-D-gluconate => NAD + 6-Phospho-D-gluconate  (cytosol)

7. 6-phospho-D-gluconate:NADP+ 2-oxidoreductase, EC 1.1.1.43
   NADPH + H+ + 6-Phospho-2-dehydro-D-gluconate => NADP + 6-Phospho-D-gluconate  (cytosol)

8. 2-Deoxy-D-ribose 1-phosphate 1,5-phosphomutase, EC 5.4.2.7
   deoxyribose-1-phosphate <=> deoxyribose-5-phosphate  (cytosol)

9. 2-Deoxy-D-ribose-5-phosphate acetaldehyde-lyase, EC 4.1.2.4
   deoxyribose-5-phosphate <=> Acetaldehyde + Glyceraldehyde3-phosphate  (cytosol)

10. Sedoheptulose-7-phosphate:D-glyceraldehyde-3-phosphate, EC 2.2.1.1
   Glyceraldehyde3-phosphate + Sedoheptulose7-phosphate => ribose-5-phosphate + D-Xylulose5-phosphate  (cytosol)

11. Sedoheptulose-7-phosphate:D-glyceraldehyde-3-phosphate, EC 2.2.1.2
   Glyceraldehyde3-phosphate + Sedoheptulose7-phosphate <=> D-fructose-6-phosphate + D-Erythrose4-phosphate  (cytosol)